Organism: Thellungiella parvula
Source: TparvulaCyc enzyme list, placed on PMN pathways by enzyme name (computationally predicted pathway/genome database)

Reactions in order:
1. H2O + D-myo-inositol (1,4,5)-trisphosphate => D-myo-inositol (1,4)-bisphosphate + phosphate (EC 3.1.3.56)
   enzyme: Ins(1,4,5)P3 5-phosphatase, encoded by TP4G09660, TP4G14110, TP4G25990, TP7G16110, TP1G04480, TP1G29370, TP6G07760
2. D-myo-inositol (1,4)-bisphosphate + H2O => phosphate + 1D-myo-inositol 4-monophosphate (EC 3.1.3.57)
   enzyme: inositol 1,4-bisphosphate 1-phosphatase, encoded by TP6G03900, TP2G27050, TP2G27060, TP2G27070
3. 1D-myo-inositol 4-monophosphate + H2O => myo-inositol + phosphate (EC 3.1.3.25)
   no enzyme is linked to this step in the database

Genes (11): TP4G09660, TP4G14110, TP4G25990, TP7G16110, TP1G04480, TP1G29370, TP6G07760, TP6G03900, TP2G27050, TP2G27060, TP2G27070

This is the pathway D-myo-inositol (1,4,5)-trisphosphate degradation

Identifier: PWY-6363
Pathway class: Cyclitol Degradation
Linked pathways: myo-inositol -> 3-phosphoinositide biosynthesis -> D-myo-inositol (1,4,5)-trisphosphate biosynthesis; D-myo-inositol (1,4,5)-trisphosphate -> D-myo-inositol (1,4,5)-trisphosphate biosynthesis
Evidence in the reference record: computational

Summary (from the reference record of this pathway):
Summary from MetaCyc: D-myo-inositol (1,4,5)-trisphosphate is a secondary messenger molecule used in signal transduction and lipid signaling in eukaryotic cells. It mediates the biological response of a large number of hormones and neurotransmitters in target cells by regulating calcium release from intracellular stores. D-myo-inositol (1,4,5)-trisphosphate is synthesized by hydrolysis of phosphatidylinositol 4,5-bisphosphate (PIP2), a phospholipid that is located in the plasma membrane, by the action of phospholipase C, as described in D-myo-inositol (1,4,5)-trisphosphate biosynthesis. Once formed, the levels of D-myo-inositol (1,4,5)-trisphosphate are tightly regulated by two mechanisms. In the first mechanism, which is described in this pathway, the compound is dephosphorylated in three successive steps, via D-myo-inositol (1,4)-bisphosphate and 1D-myo-inositol 4-monophosphate [PMID 6285891, 6095097], providing myo-inositol that can be recycled to the plasma membrane as posphatidylinositol. In the second mechanism, D-myo-inositol (1,4,5)-trisphosphate is phosphorylated further to generate additional phosphoinositol compounds, many of which play key roles in various cellular processes (see D-myo-inositol (1,3,4)-trisphosphate biosynthesis).
